Glycine biosynthesis in Evansella caseinilytica

Class: Amino-acid biosynthesis. Proteins placed by automatic annotation (unreviewed entries).

Sub-pathway: glycine from L-serine
Step 1 of 1: glycine hydroxymethyltransferase (EC 2.1.2.1). Genes: glyA (SAMN05421736_11361, A0A1H3T6U9)
  (6R)-5,10-methylene-5,6,7,8-tetrahydrofolate + glycine + H2O = (6S)-5,6,7,8-tetrahydrofolate + L-serine [RHEA:15481]
